Inositol phosphate metabolism - Yarrowia lipolytica
KEGG pathway yli00562
Organism: Yarrowia lipolytica (Eukaryotes > Fungi > Ascomycetes > Dipodascomycetes)
The steps and any description are KEGG's general ones. This genome's genes are matched to them by orthology.
Class: Metabolism > Carbohydrate metabolism

Inositol phosphate metabolism, PI=> PIP2 => Ins(1,4,5)P3 => Ins(1,3,4,5)P4 (module M00130, partly present):
Step 1: 1-Phosphatidyl-D-myo-inositol => 1-Phosphatidyl-1D-myo-inositol 4-phosphate. ATP + 1-Phosphatidyl-D-myo-inositol <=> ADP + 1-Phosphatidyl-1D-myo-inositol 4-phosphate (R03361, EC 2.7.1.67). Catalysed by phosphatidylinositol 4-kinase A: YALI0E28153g; phosphatidylinositol 4-kinase type 2: YALI0A02453g, YALI0C01617g; phosphatidylinositol 4-kinase B: YALI0B02376g.
Step 2: 1-Phosphatidyl-1D-myo-inositol 4-phosphate => 1-Phosphatidyl-D-myo-inositol 4,5-bisphosphate. ATP + 1-Phosphatidyl-1D-myo-inositol 4-phosphate <=> ADP + 1-Phosphatidyl-D-myo-inositol 4,5-bisphosphate (R03469, EC 2.7.1.68). Catalysed by 1-phosphatidylinositol-4-phosphate 5-kinase: YALI0F23573g.
Step 3: 1-Phosphatidyl-D-myo-inositol 4,5-bisphosphate => D-myo-Inositol 1,4,5-trisphosphate. 1-Phosphatidyl-D-myo-inositol 4,5-bisphosphate + H2O <=> D-myo-Inositol 1,4,5-trisphosphate + 1,2-Diacyl-sn-glycerol (R03435, EC 3.1.4.11). Catalysed by phosphatidylinositol phospholipase C, delta: YALI0C04180g.
Step 4: D-myo-Inositol 1,4,5-trisphosphate => 1D-myo-Inositol 1,3,4,5-tetrakisphosphate. Reaction R03433. No gene is listed for this step.

Further reactions:
- 1D-myo-Inositol 3-phosphate => myo-Inositol. 1D-myo-Inositol 3-phosphate + H2O <=> myo-Inositol + Orthophosphate (R01187, EC 3.1.3.25). Catalysed by myo-inositol-1(or 4)-monophosphatase: YALI0D04378g.
- 1D-myo-Inositol 1,3,4,6-tetrakisphosphate => 1D-myo-Inositol 1,3,4,5,6-pentakisphosphate. ATP + 1D-myo-Inositol 1,3,4,6-tetrakisphosphate <=> ADP + 1D-myo-Inositol 1,3,4,5,6-pentakisphosphate (R03478, EC 2.7.1.140). Catalysed by inositol-polyphosphate multikinase: YALI0B11286g.
- 1D-myo-Inositol 1,3,4,5,6-pentakisphosphate => Phytic acid. Phytic acid + ADP <=> 1D-myo-Inositol 1,3,4,5,6-pentakisphosphate + ATP (R05202, EC 2.7.1.158). Catalysed by inositol-pentakisphosphate 2-kinase: YALI0E07161g.
- 1-Phosphatidyl-D-myo-inositol => Inositol 1-phosphate. 1-Phosphatidyl-D-myo-inositol + H2O <=> Inositol 1-phosphate + 1,2-Diacyl-sn-glycerol (R03332, EC 3.1.4.11, 4.6.1.13). Catalysed by 1-phosphatidylinositol phosphodiesterase: YALI0D10813g; phosphatidylinositol phospholipase C, delta: YALI0C04180g.
- Inositol 1-phosphate => myo-Inositol. Inositol 1-phosphate + H2O <=> myo-Inositol + Orthophosphate (R01185, EC 3.1.3.25). Catalysed by myo-inositol-1(or 4)-monophosphatase: YALI0D04378g.
- 3-Oxopropanoate => Acetyl-CoA. 3-Oxopropanoate + CoA + NAD+ <=> Acetyl-CoA + CO2 + NADH + H+ (R00705, EC 1.2.1.18, 1.2.1.27). Catalysed by malonate-semialdehyde dehydrogenase (acetylating) / methylmalonate-semialdehyde dehydrogenase: YALI0C01859g.
- 3-Oxopropanoate => Acetyl-CoA. 3-Oxopropanoate + CoA + NADP+ <=> Acetyl-CoA + CO2 + NADPH + H+ (R00706, EC 1.2.1.18). Catalysed by malonate-semialdehyde dehydrogenase (acetylating) / methylmalonate-semialdehyde dehydrogenase: YALI0C01859g.
- Glycerone phosphate => D-Glyceraldehyde 3-phosphate. D-Glyceraldehyde 3-phosphate <=> Glycerone phosphate (R01015, EC 5.3.1.1). Catalysed by triosephosphate isomerase (TIM): YALI0F05214g.
- myo-Inositol => 1-Phosphatidyl-D-myo-inositol. CDP-diacylglycerol + myo-Inositol <=> CMP + 1-Phosphatidyl-D-myo-inositol (R01802, EC 2.7.8.11). Catalysed by CDP-diacylglycerol--inositol 3-phosphatidyltransferase: YALI0F20328g.
- 1-Phosphatidyl-D-myo-inositol => 1-Phosphatidyl-1D-myo-inositol 3-phosphate. ATP + 1-Phosphatidyl-D-myo-inositol <=> ADP + 1-Phosphatidyl-1D-myo-inositol 3-phosphate (R03362, EC 2.7.1.137). Catalysed by phosphatidylinositol 3-kinase: YALI0F09559g.
- 1-Phosphatidyl-D-myo-inositol 4,5-bisphosphate => 1-Phosphatidyl-1D-myo-inositol 4-phosphate. 1-Phosphatidyl-D-myo-inositol 4,5-bisphosphate + H2O <=> 1-Phosphatidyl-1D-myo-inositol 4-phosphate + Orthophosphate (R04404, EC 3.1.3.36). Catalysed by synaptojanin: YALI0D06413g.
- 1-Phosphatidyl-1D-myo-inositol 3-phosphate => 1-Phosphatidyl-1D-myo-inositol 3,5-bisphosphate. ATP + 1-Phosphatidyl-1D-myo-inositol 3-phosphate <=> ADP + 1-Phosphatidyl-1D-myo-inositol 3,5-bisphosphate (R05802, EC 2.7.1.150). Catalysed by 1-phosphatidylinositol-3-phosphate 5-kinase: YALI0E29161g.
- 1-Phosphatidyl-1D-myo-inositol 3,5-bisphosphate => 1-Phosphatidyl-1D-myo-inositol 5-phosphate. 1-Phosphatidyl-1D-myo-inositol 3,5-bisphosphate + H2O <=> 1-Phosphatidyl-1D-myo-inositol 5-phosphate + Orthophosphate (R10928, EC 3.1.3.95). Catalysed by myotubularin-related protein 6/7/8: YALI0E23738g.
- Phosphatidylinositol-3,4,5-trisphosphate => 1-Phosphatidyl-1D-myo-inositol 3,4-bisphosphate. Phosphatidylinositol-3,4,5-trisphosphate + H2O <=> 1-Phosphatidyl-1D-myo-inositol 3,4-bisphosphate + Orthophosphate (R09827, EC 3.1.3.36). Catalysed by synaptojanin: YALI0D06413g.
- 1-Phosphatidyl-1D-myo-inositol 3,5-bisphosphate => 1-Phosphatidyl-1D-myo-inositol 3-phosphate. 1-Phosphatidyl-1D-myo-inositol 3,5-bisphosphate + H2O <=> 1-Phosphatidyl-1D-myo-inositol 3-phosphate + Orthophosphate (R12124, EC 3.1.3.-). Catalysed by phosphatidylinositol 3,5-bisphosphate 5-phosphatase: YALI0E33099g.
- 1-Phosphatidyl-1D-myo-inositol 4-phosphate => 1-Phosphatidyl-D-myo-inositol. 1-Phosphatidyl-1D-myo-inositol 4-phosphate + H2O <=> 1-Phosphatidyl-D-myo-inositol + Orthophosphate (R11680, EC 3.1.3.-). Catalysed by phosphatidylinositol 4-phosphatase: YALI0D05995g.
- myo-Inositol 4-phosphate => myo-Inositol. myo-Inositol 4-phosphate + H2O <=> myo-Inositol + Orthophosphate (R01186, EC 3.1.3.25). Catalysed by myo-inositol-1(or 4)-monophosphatase: YALI0D04378g.
- D-myo-Inositol 1,4,5-trisphosphate => 1D-myo-Inositol 1,4,5,6-tetrakisphosphate. ATP + D-myo-Inositol 1,4,5-trisphosphate <=> ADP + 1D-myo-Inositol 1,4,5,6-tetrakisphosphate (R05800, EC 2.7.1.151). Catalysed by inositol-polyphosphate multikinase: YALI0B11286g.
- 1D-myo-Inositol 1,4,5,6-tetrakisphosphate => 1D-myo-Inositol 1,3,4,5,6-pentakisphosphate. ATP + 1D-myo-Inositol 1,4,5,6-tetrakisphosphate <=> ADP + 1D-myo-Inositol 1,3,4,5,6-pentakisphosphate (R05801, EC 2.7.1.151). Catalysed by inositol-polyphosphate multikinase: YALI0B11286g.
- D-Glucose 6-phosphate <=> 1D-myo-Inositol 3-phosphate (R07324, EC 5.5.1.4). Catalysed by myo-inositol-1-phosphate synthase: YALI0B04312g.
